UDP-alpha-D-glucuronate biosynthesis in Herbidospora solisilvae

Class: Nucleotide-sugar biosynthesis. Proteins placed by automatic annotation (unreviewed entries).

Sub-pathway: UDP-alpha-D-glucuronate from UDP-alpha-D-glucose
Step 1 of 1: UDP-glucose 6-dehydrogenase (EC 1.1.1.22). Genes: GT755_25765 (A0A7C9J6E9), GT755_22945 (A0A7C9NGI9)
  UDP-alpha-D-glucose + 2 NAD(+) + H2O = UDP-alpha-D-glucuronate + 2 NADH + 3 H(+) [RHEA:23596]
